Organism: Actinoplanes teichomyceticus. Proteins placed by automatic annotation (unreviewed entries).

Member: beta-ketoacyl-[acyl-carrier-protein] synthase III (EC 2.3.1.180). Genes: fabH (FHX34_102204, A0A561WIH3), fabH (FHX34_1021353, A0A561WLT3)
  malonyl-[ACP] + acetyl-CoA + H(+) = 3-oxobutanoyl-[ACP] + CO2 + CoA [RHEA:12080]
Member: beta-ketoacyl-[acyl-carrier-protein] synthase I (EC 2.3.1.41); beta-ketoacyl-[acyl-carrier-protein] synthase II (EC 2.3.1.179). Genes: FHX34_102202 (A0A561WIH0)
  a fatty acyl-[ACP] + malonyl-[ACP] + H(+) = a 3-oxoacyl-[ACP] + holo-[ACP] + CO2 [RHEA:22836]
  (9Z)-hexadecenoyl-[ACP] + malonyl-[ACP] + H(+) = 3-oxo-(11Z)-octadecenoyl-[ACP] + holo-[ACP] + CO2 [RHEA:55040]
Other members. Genes: acpP (FHX34_102203, A0A561WIH7)

Pathway: fatty acid biosynthesis (lipid metabolism) in Actinoplanes teichomyceticus.
